# Arginine biosynthesis - Streptomyces koyangensis
KEGG pathway sky00220
Organism: Streptomyces koyangensis (Prokaryotes > Bacteria > Actinomycetota > Streptomyces)
The steps and any description are KEGG's general ones. This genome's genes are matched to them by orthology.
Class: Metabolism > Amino acid metabolism

Ornithine-ammonia cycle (module M00978, complete in this genome)
(1) Ammonia => L-Glutamine. ATP + L-Glutamate + Ammonia <=> ADP + Orthophosphate + L-Glutamine (R00253, EC 6.3.1.2). Catalysed by glutamine synthetase: glnA (D0C37_24960), D0C37_25110, glnA (D0C37_25270), D0C37_28090.
(2) L-Glutamine => Carbamoyl phosphate. 2 ATP + L-Glutamine + HCO3- + H2O <=> 2 ADP + Orthophosphate + L-Glutamate + Carbamoyl phosphate (R00575, EC 6.3.5.5). Catalysed by carbamoyl-phosphate synthase large subunit: D0C37_28885; carbamoyl-phosphate synthase small subunit: D0C37_28880.
(3) Carbamoyl phosphate => L-Citrulline. Carbamoyl phosphate + L-Ornithine <=> Orthophosphate + L-Citrulline (R01398, EC 2.1.3.3). Catalysed by ornithine carbamoyltransferase: argF (D0C37_05505).
(4) L-Citrulline => N-(L-Arginino)succinate. ATP + L-Citrulline + L-Aspartate <=> AMP + Diphosphate + N-(L-Arginino)succinate (R01954, EC 6.3.4.5). Catalysed by argininosuccinate synthase: D0C37_09295.
(5) N-(L-Arginino)succinate => L-Arginine. N-(L-Arginino)succinate <=> Fumarate + L-Arginine (R01086, EC 4.3.2.1). Catalysed by argininosuccinate lyase: argH (D0C37_28415).
(6) L-Arginine => CO2 + Ammonia. L-Arginine + 2 H2O <=> L-Ornithine + CO2 + 2 Ammonia (R13308, EC 3.5.3.27). Catalysed by arginine dihydrolase: D0C37_24840.

Ornithine biosynthesis, glutamate => ornithine (module M00028, complete in this genome)
(1) L-Glutamate => N-Acetyl-L-glutamate. Acetyl-CoA + L-Glutamate <=> CoA + N-Acetyl-L-glutamate (R00259, EC 2.3.1.1). Catalysed by amino-acid N-acetyltransferase: D0C37_18985; glutamate N-acetyltransferase / amino-acid N-acetyltransferase: argJ (D0C37_28385); N-acetylglutamate synthase: D0C37_10105.
(2) N-Acetyl-L-glutamate => N-Acetyl-L-glutamate 5-phosphate. ATP + N-Acetyl-L-glutamate <=> ADP + N-Acetyl-L-glutamate 5-phosphate (R02649, EC 2.7.2.8). Catalysed by acetylglutamate kinase: argB (D0C37_28390).
(3) N-Acetyl-L-glutamate 5-phosphate => N-Acetyl-L-glutamate 5-semialdehyde. N-Acetyl-L-glutamate 5-semialdehyde + Orthophosphate + NADP+ <=> N-Acetyl-L-glutamate 5-phosphate + NADPH + H+ (R03443, EC 1.2.1.38). Catalysed by N-acetyl-gamma-glutamyl-phosphate reductase: D0C37_28380.
(4) N-Acetyl-L-glutamate 5-semialdehyde => N-Acetylornithine. N-Acetylornithine + 2-Oxoglutarate <=> N-Acetyl-L-glutamate 5-semialdehyde + L-Glutamate (R02283, EC 2.6.1.11). Catalysed by acetylornithine/N-succinyldiaminopimelate aminotransferase: D0C37_28395.
(5) N-Acetylornithine <=> L-Ornithine. N-Acetylornithine + L-Glutamate <=> L-Ornithine + N-Acetyl-L-glutamate (R02282, EC 2.3.1.35). Catalysed by glutamate N-acetyltransferase / amino-acid N-acetyltransferase: argJ.

Further reactions
  L-Glutamate <=> Ammonia. L-Glutamate + NAD+ + H2O <=> 2-Oxoglutarate + Ammonia + NADH + H+ (R00243, EC 1.4.1.2). Catalysed by glutamate dehydrogenase: D0C37_11150.
  L-Glutamate <=> Ammonia. L-Glutamate + NADP+ + H2O <=> 2-Oxoglutarate + Ammonia + NADPH + H+ (R00248, EC 1.4.1.4). Catalysed by glutamate dehydrogenase (NADP+): D0C37_15115.
  L-Arginine <=> L-Citrulline. L-Arginine + H2O <=> L-Citrulline + Ammonia (R00552, EC 3.5.3.6). Catalysed by arginine deiminase: D0C37_05430, D0C37_05510.
  L-Glutamine => Ammonia. L-Glutamine + H2O <=> L-Glutamate + Ammonia (R00256, EC 3.5.1.2, 6.3.5.5). Catalysed by glutaminase: D0C37_20950; carbamoyl-phosphate synthase large subunit: D0C37_28885; carbamoyl-phosphate synthase small subunit: D0C37_28880; phosphoribosylformylglycinamidine synthase subunit PurQ / glutaminase: purQ (D0C37_17185).
  Urea => Ammonia + HCO3-. Urea + 2 H2O <=> HCO3- + 2 Ammonia (R13420, EC 3.5.1.5). Catalysed by urease subunit alpha: D0C37_08065, ureC (D0C37_08790), D0C37_24015, D0C37_29915; urease subunit beta: D0C37_06215, D0C37_08795, ureB (D0C37_24020), D0C37_29910; urease subunit gamma: ureA (D0C37_06220), D0C37_08805, D0C37_24025, D0C37_29905; urease subunit gamma/beta: ureA (D0C37_08070).
  2-Oxoglutarate => L-Glutamate. L-Alanine + 2-Oxoglutarate <=> Pyruvate + L-Glutamate (R00258, EC 2.6.1.2). Catalysed by alanine-synthesizing transaminase: D0C37_21950.
  2-Oxoglutarate => L-Glutamate. L-Aspartate + 2-Oxoglutarate <=> Oxaloacetate + L-Glutamate (R00355, EC 2.6.1.1). Catalysed by aspartate aminotransferase: D0C37_20135.

Compounds on the reference map, across all species
CO2; Ammonia; L-Glutamate; 2-Oxoglutarate; L-Aspartate; L-Arginine; L-Glutamine; L-Ornithine; Urea; Fumarate; Carbamoyl phosphate; L-Citrulline; N-Acetylornithine; N-Acetyl-L-glutamate; Urea-1-carboxylate; N-Acetyl-L-glutamate 5-semialdehyde; N-(L-Arginino)succinate; N-Acetyl-L-glutamate 5-phosphate; N-Acetyl-L-citrulline; LysW-L-glutamate; LysW-L-glutamyl 5-phosphate; LysW-L-glutamate 5-semialdehyde; LysW-L-ornithine

Modules complete in this genome
  Ornithine biosynthesis, glutamate => ornithine (M00028)
  Arginine biosynthesis, ornithine => arginine (M00844)
  Ornithine-ammonia cycle (M00978)

Related pathways
  Citrate cycle (TCA cycle); Pyrimidine metabolism; Alanine, aspartate and glutamate metabolism; Arginine and proline metabolism; D-Amino acid metabolism; Nitrogen metabolism
